A KEGG organism pathway
Organism: Ensifer adhaerens OV14 (Prokaryotes > Bacteria > Alphaproteobacteria > Ensifer)
Projected from a reference pathway through KEGG orthologs, so not all of it need apply to this organism.

Reactions:
Homogentisate => 4-Maleylacetoacetate. Homogentisate + Oxygen <=> 4-Maleylacetoacetate (R02519, EC 1.13.11.5). Catalysed by homogentisate 1,2-dioxygenase: hmgA (OV14_0468).
4-Maleylacetoacetate <=> 4-Fumarylacetoacetate (R03181, EC 5.2.1.2). Catalysed by maleylacetoacetate isomerase: OV14_0465.
4-Fumarylacetoacetate => Fumarate + Acetoacetate. Acetoacetate + Fumarate <=> 4-Fumarylacetoacetate + H2O (R01364, EC 3.7.1.2). Catalysed by fumarylacetoacetate (FAA) hydrolase: OV14_0466.
Acrylic acid => Propenoyl-CoA. Acetyl-CoA + Acrylic acid <=> Acetate + Propenoyl-CoA (R05509, EC 2.8.3.12). Catalysed by glutaconate CoA-transferase, subunit A: OV14_a1055; glutaconate CoA-transferase, subunit B: OV14_a1056.
Lactoyl-CoA => (S)-Lactate. Lactoyl-CoA + Acetate <=> (S)-Lactate + Acetyl-CoA (R05508, EC 2.8.3.1). Catalysed by propionate CoA-transferase: OV14_0831, OV14_b0603.
Acrylonitrile => Acrylamide. Acrylamide <=> Acrylonitrile + H2O (R05379, EC 4.2.1.84). Catalysed by nitrile hydratase subunit alpha: nthA (OV14_3492); nitrile hydratase subunit beta: nthB (OV14_3491).
Acrylamide => Acrylic acid. Acrylic acid + Ammonia <=> Acrylamide + H2O (R05551, EC 3.5.1.4). Catalysed by amidase: gatA (OV14_c0075), gatA (OV14_b0250), OV14_a1781.
3-Vinylcatechol => 2-Hydroxy-6-oxoocta-2,4,7-trienoate. 3-Vinylcatechol + Oxygen <=> 2-Hydroxy-6-oxoocta-2,4,7-trienoate (R05404, EC 1.13.11.2). Catalysed by catechol 2,3-dioxygenase: OV14_1997.
Phenylacetaldehyde => Phenylacetic acid. Phenylacetaldehyde + NAD+ + H2O <=> Phenylacetic acid + NADH + H+ (R02536, EC 1.2.1.39). Catalysed by phenylacetaldehyde dehydrogenase: OV14_b0283, dhaS (OV14_a1768).
Phenylacetonitrile => 2-Phenylacetamide. Phenylacetonitrile + H2O <=> 2-Phenylacetamide (R07854, EC 4.2.1.84). Catalysed by nitrile hydratase subunit alpha: nthA; nitrile hydratase subunit beta: nthB.
2-Phenylacetamide => Phenylacetic acid. 2-Phenylacetamide + H2O <=> Phenylacetic acid + Ammonia (R02540, EC 3.5.1.4). Catalysed by amidase: gatA, OV14_a1781.

This pathway is Styrene degradation - Ensifer adhaerens OV14.
KEGG pathway ead00643
Class: Metabolism > Xenobiotics biodegradation and metabolism
